mRNA surveillance pathway - Prunus persica (peach)
KEGG pathway pper03015
Organism: Prunus persica (peach) (Eukaryotes > Plants > Eudicots > Rose family)
The steps and any description are KEGG's general ones. This genome's genes are matched to them by orthology.
Class: Genetic Information Processing > Translation

Interactions and regulation (reference wiring, genes placed by orthology)
- Key: -> activation, -| inhibition, => induced expression, =| repressed expression, --- binding, -+- dissociation, ..> indirect effect, -/- lost interaction, ... state change.
- 18781055 [NCBP1] --- 18766031 [NCBP2]; 18777232 [UPF1]
- 18769777 [NUDT21]/18786032 [NUDT21] --- 18781000 [CPSF6_7]/18788875 [CPSF6_7]
- 18784353 [CLP1] --- 18779372 [PCF11]/18769853 [PCF11]
- the complex of 18793791 [CPSF3]/18787995 [CPSF3] + 18784764 [CPSF2] + 18787193 [CPSF1] + 18779713 [CPSF4]/18786222 [CPSF4] --- the complex of 18785925 [PFS2] + 18784167 [WDR82]/18770211 [WDR82] + 18772898 [PPP1C] group (18772898 [PPP1C], 18772173 [PPP1C], 18773380 [PPP1C], 18777185 [PPP1C], 18786800 [PPP1C], 18793081 [PPP1C]) + 18777195 [SSU72]
- 18772563 [SYMPK]/18789207 [SYMPK] --- the complex of 18776754 [CSTF1] + 18767689 [CSTF2] + 18791218 [CSTF3]
- 18768485 [MSI] group (18768485 [MSI], 18782626 [MSI], 18782497 [MSI], 18771349 [MSI], 18780102 [MSI], 18793354 [MSI], 18789368 [MSI]) --- 18768716 [PABPC] group (18768716 [PABPC], 18768344 [PABPC], 18770874 [PABPC], 18790321 [PABPC], 18782270 [PABPC], 18784902 [PABPC])
- 18783674 [ETF1]/18790707 [ETF1] --- the complex of 18777232 [UPF1] + 18787405 [UPF2] + 18791439 [UPF3]/18792228 [UPF3]
- the complex of 18777232 [UPF1] + 18787405 [UPF2] + 18791439 [UPF3]/18792228 [UPF3] --- 18776932 [ERF3]
- 18776932 [ERF3] --- 18768716 [PABPC] group
- 18767777 [SMG1] --- 18771242 [PPP2C] group (18771242 [PPP2C], 18774920 [PPP2C], 18777686 [PPP2C], 18792190 [PPP2C], 18777243 [PPP2R1], 18791216 [PPP2R1], 18777824 [PPP2R2], 18782460 [PPP2R2], 18788776 [PPP2R2], 18766629 [PPP2R3], 18773559 [PPP2R3], 18789700 [PPP2R3], 18766486 [PPP2R5], 18782603 [PPP2R5], 18787658 [PPP2R5], 18783858 [PPP2R5], 18771475 [PPP2R5], 18771725 [PPP2R5], 18792015 [PPP2R5], 18793908 [PPP2R5], 18789328 [PPP2R5]); 18780234 [SMG7]
- 18767777 [SMG1] -> 18777232 [UPF1] (phosphorylation, binding/association)
- 18780234 [SMG7] --- 18777232 [UPF1]
- 18788275 [HBS1] --- 18774943 [PELO]

Genes
- 18781055: nuclear cap-binding protein subunit 1 [K12882]
- 18766031: nuclear cap-binding protein subunit 2 [K12883]
- 18791439: regulator of nonsense transcripts UPF3 isoform X2 [K14328]
- 18792228: regulator of nonsense transcripts UPF3 isoform X1 [K14328]
- 18780429: uncharacterized RNA-binding protein C23A1.09 [K12876]
- 18770604: RNA-binding protein 8A [K12876]
- 18785741: protein mago nashi homolog [K12877]
- 18777284: DEAD-box ATP-dependent RNA helicase 2 [K13025; EC 5.6.2.7]
- 18782073: eukaryotic initiation factor 4A-3 [K13025; EC 5.6.2.7]
- 18791854: eukaryotic initiation factor 4A-3 [K13025; EC 5.6.2.7]
- 18778007: histone deacetylase complex subunit SAP18 [K14324]
- 18787440: histone deacetylase complex subunit SAP18 [K14324]
- 18792181: pinin [K13114]
- 18775354: apoptotic chromatin condensation inducer in the nucleus [K12875]
- 18778714: serine/arginine-rich splicing factor SR45 isoform X2 [K14325]
- 18773387: THO complex subunit 4A [K12881]
- 18781760: THO complex subunit 4D isoform X1 [K12881]
- 18784900: THO complex subunit 4A isoform X1 [K12881]
- 18770901: DEAD-box ATP-dependent RNA helicase 38 [K18655; EC 5.6.2.7]
- 18789751: protein GLE1 isoform X1 [K18723]
- 18782737: DEAD-box ATP-dependent RNA helicase 56 [K12812; EC 5.6.2.7]
- 18792890: DEAD-box ATP-dependent RNA helicase 56 [K12812; EC 5.6.2.7]
- 18790315: partner of Y14 and mago [K14294]
- 18771998: serine/arginine repetitive matrix protein 1 isoform X1 [K13171]
- 18775434: mRNA-capping enzyme [K13917; EC 2.7.7.50, 3.6.1.74]
- 18778548: mRNA cap guanine-N7 methyltransferase 1 [K00565; EC 2.1.1.56]
- 18785326: mRNA cap guanine-N7 methyltransferase 2 isoform X1 [K00565; EC 2.1.1.56]
- 18774638: transcription initiation factor TFIID subunit 15b [K13098]
- 18775345: polyadenylate-binding protein 2 isoform X1 [K14396]
- 18786935: polyadenylate-binding protein 1 [K14396]
- 18769777: pre-mRNA cleavage factor Im 25 kDa subunit 1 isoform X1 [K14397]
- 18786032: pre-mRNA cleavage factor Im 25 kDa subunit 2 [K14397]
- 18781000: uncharacterized protein LOC18781000 [K14398]
- 18788875: cleavage and polyadenylation specificity factor subunit 6 [K14398]
- 18776385: nuclear poly(A) polymerase 1 isoform X2 [K14376; EC 2.7.7.19]
- 18782742: nuclear poly(A) polymerase 4 isoform X1 [K14376; EC 2.7.7.19]
- 18789363: nuclear poly(A) polymerase 4 [K14376; EC 2.7.7.19]
- 18783552: nuclear poly(A) polymerase 4 isoform X1 [K14376; EC 2.7.7.19]
- 18784353: protein CLP1 homolog [K14399; EC 2.7.1.78]
- 18779372: polyadenylation and cleavage factor homolog 4 isoform X1 [K14400]
- 18769853: polyadenylation and cleavage factor homolog 4 isoform X1 [K14400]
- 18787193: cleavage and polyadenylation specificity factor subunit 1 [K14401]
- 18784764: cleavage and polyadenylation specificity factor subunit 2 isoform X1 [K14402]
- 18793791: cleavage and polyadenylation specificity factor subunit 3-I isoform X1 [K14403; EC 3.1.27.-]
- 18787995: cleavage and polyadenylation specificity factor subunit 3-I [K14403; EC 3.1.27.-]
- 18779713: 30-kDa cleavage and polyadenylation specificity factor 30 [K14404]
- 18786222: uncharacterized protein LOC18786222 isoform X1 [K14404]
- 18785925: flowering time control protein FY [K15542]
- 18784167: WD repeat-containing protein 82 isoform X4 [K14962]
- 18770211: WD repeat-containing protein 82-B isoform X1 [K14962]
- 18772898: serine/threonine-protein phosphatase PP1 isoform X1 [K06269; EC 3.1.3.16]
- 18772173: serine/threonine-protein phosphatase PP1 [K06269; EC 3.1.3.16]
- 18773380: serine/threonine-protein phosphatase PP1 isozyme 1 [K06269; EC 3.1.3.16]
- 18777185: serine/threonine-protein phosphatase PP1 [K06269; EC 3.1.3.16]
- 18786800: serine/threonine-protein phosphatase PP1 isozyme 4 [K06269; EC 3.1.3.16]
- 18793081: serine/threonine-protein phosphatase PP1 [K06269; EC 3.1.3.16]
- 18777195: RNA polymerase II subunit A C-terminal domain phosphatase SSU72 [K15544; EC 3.1.3.16]
- 18776754: cleavage stimulation factor subunit 50 isoform X1 [K14406]
- 18767689: cleavage stimulating factor 64 [K14407]
- 18791218: cleavage stimulation factor subunit 77 isoform X1 [K14408]
- 18772563: uncharacterized protein LOC18772563 [K06100]
- 18789207: uncharacterized protein LOC18789207 isoform X1 [K06100]
- 18768485: heterogeneous nuclear ribonucleoprotein 1 [K14411]
- 18782626: heterogeneous nuclear ribonucleoprotein 1 [K14411]
- 18782497: heterogeneous nuclear ribonucleoprotein 1 [K14411]
- 18771349: DAZ-associated protein 1 [K14411]
- 18780102: heterogeneous nuclear ribonucleoprotein 1 [K14411]
- 18793354: heterogeneous nuclear ribonucleoprotein 1 [K14411]
- 18789368: RNA-binding protein 1 [K14411]
- 18768716: polyadenylate-binding protein 3 [K13126]
- 18768344: polyadenylate-binding protein 8 [K13126]
- 18770874: polyadenylate-binding protein 7 isoform X2 [K13126]
- 18790321: polyadenylate-binding protein 2 [K13126]
- 18782270: polyadenylate-binding protein 4-like isoform X1 [K13126]
- 18784902: 30S ribosomal protein 2, chloroplastic [K13126]
- 18783674: eukaryotic peptide chain release factor subunit 1-3 [K03265]
- 18790707: eukaryotic peptide chain release factor subunit 1-3 [K03265]
- 18776932: eukaryotic peptide chain release factor GTP-binding subunit ERF3A isoform X2 [K03267]
- 18777232: regulator of nonsense transcripts 1 homolog isoform X1 [K14326; EC 5.6.2.5, 5.6.2.3]
- 18787405: regulator of nonsense transcripts UPF2 [K14327]
- 18767777: serine/threonine-protein kinase SMG1 [K08873; EC 2.7.11.1]
- 18780234: protein SMG7 [K14409]
- 18771242: serine/threonine-protein phosphatase PP2A catalytic subunit [K04382; EC 3.1.3.16]
- 18774920: serine/threonine-protein phosphatase PP2A-2 catalytic subunit [K04382; EC 3.1.3.16]
- 18777686: serine/threonine-protein phosphatase PP2A catalytic subunit [K04382; EC 3.1.3.16]
- 18792190: serine/threonine-protein phosphatase PP2A catalytic subunit [K04382; EC 3.1.3.16]
- 18777243: serine/threonine-protein phosphatase 2A 65 kDa regulatory subunit A beta isoform [K03456]
- 18791216: serine/threonine-protein phosphatase 2A 65 kDa regulatory subunit A beta isoform [K03456]
- 18777824: serine/threonine protein phosphatase 2A 55 kDa regulatory subunit B beta isoform isoform X2 [K04354]
- 18782460: serine/threonine protein phosphatase 2A 55 kDa regulatory subunit B beta isoform isoform X2 [K04354]
- 18788776: serine/threonine protein phosphatase 2A 55 kDa regulatory subunit B beta isoform isoform X1 [K04354]
- 18766629: serine/threonine protein phosphatase 2A regulatory subunit B''beta isoform X1 [K11583]
- 18773559: probable serine/threonine protein phosphatase 2A regulatory subunit B''delta [K11583]
- 18789700: probable serine/threonine-protein phosphatase 2A regulatory subunit B'' subunit TON2 [K11583]
- 18766486: serine/threonine protein phosphatase 2A 57 kDa regulatory subunit B' beta isoform [K11584]
- 18782603: serine/threonine protein phosphatase 2A 59 kDa regulatory subunit B' gamma isoform [K11584]
- 18787658: serine/threonine protein phosphatase 2A 57 kDa regulatory subunit B' beta isoform [K11584]
- 18783858: serine/threonine protein phosphatase 2A 57 kDa regulatory subunit B' theta isoform [K11584]
- 18771475: serine/threonine protein phosphatase 2A 57 kDa regulatory subunit B' beta isoform [K11584]
- 18771725: serine/threonine protein phosphatase 2A 57 kDa regulatory subunit B' iota isoform [K11584]
- 18792015: serine/threonine protein phosphatase 2A 57 kDa regulatory subunit B' iota isoform [K11584]
- 18793908: serine/threonine protein phosphatase 2A 57 kDa regulatory subunit B' theta isoform [K11584]
- 18789328: serine/threonine protein phosphatase 2A 57 kDa regulatory subunit B' theta isoform [K11584]
- 18788275: HBS1-like protein isoform X2 [K14416]
- 18774943: protein PELOTA 1 isoform X2 [K06965]
